Organism: Homo sapiens

Components:
- DCUN1D2 (DCN1-like protein 2, UniProt Q6PH85)
- BTBD9 (BTB/POZ domain-containing protein 9, UniProt Q96Q07)
- USP25 (Ubiquitin carboxyl-terminal hydrolase 25, UniProt Q9UHP3)

hu.MAP: huMAP3_11515.1
Evidence: machine learning method evidence used in automatic assertion (ECO:0008004)

Complex: Predicted complex BTBD9-DCUN1D2-USP25
Complex Portal accession: CPX-24194